One subsystem of EMBL GEMs Jeotgalicoccus psychrophilus DSM 19085, a genome-scale metabolic model of Jeotgalicoccus psychrophilus DSM 19085: 19 reactions and 18 genes.
The model file names no subsystems; reactions are grouped by the subsystem or pathway that their identifiers have in BiGG, VMH, KEGG or MetaCyc, so a group may be only a fragment of its pathway.

1. 3-deoxy-D-arabino-heptulosonate 7-phosphate synthetase, EC 2.5.1.54
   D-Erythrose 4-phosphate + H2O + Phosphoenolpyruvate → 2-Dehydro-3-deoxy-D-arabino-heptonate 7-phosphate + Phosphate  (cytosol)
   Genes: WP_026859132.1

2. 3-dehydroquinate synthase, EC 4.2.3.4
   2-Dehydro-3-deoxy-D-arabino-heptonate 7-phosphate → 3-Dehydroquinate + Phosphate  (cytosol)
   Genes: WP_026858069.1

3. 3-dehydroquinate dehydratase, irreversible, EC 4.2.1.10
   3-Dehydroquinate → 3-Dehydroshikimate + H2O  (cytosol)
   Genes: WP_026859942.1

4. Shikimate dehydrogenase, EC 1.1.1.282
   3-Dehydroshikimate + H+ + NADPH ⇌ NADP+ + Shikimate  (cytosol)
   Genes: WP_026858205.1

5. Shikimate kinase, EC 2.7.1.71
   ATP + Shikimate → ADP + H+ + Shikimate 5-phosphate  (cytosol)
   Genes: WP_026858132.1

6. 3-phosphoshikimate 1-carboxyvinyltransferase, EC 2.5.1.19
   Phosphoenolpyruvate + Shikimate 5-phosphate ⇌ 5-O-(1-Carboxyvinyl)-3-phosphoshikimate + Phosphate  (cytosol)
   Genes: WP_026858068.1

7. Chorismate synthase, EC 4.2.3.5
   5-O-(1-Carboxyvinyl)-3-phosphoshikimate → Chorismate + Phosphate  (cytosol)
   Genes: WP_026858070.1

8. Anthranilate synthase, EC 4.1.3.27
   Chorismate + L-Glutamine → Anthranilate + L-Glutamate + H+ + Pyruvate  (cytosol)
   Genes: WP_035784950.1 or WP_084135851.1 or (WP_026860122.1 and WP_051239068.1)

9. Anthranilate phosphoribosyltransferase, EC 2.4.2.18
   Anthranilate + 5-Phospho-alpha-D-ribose 1-diphosphate → Diphosphate + N-(5-Phospho-D-ribosyl)anthranilate  (cytosol)
   Genes: WP_084135851.1

10. Phosphoribosylanthranilate isomerase (irreversible), EC 5.3.1.24
   N-(5-Phospho-D-ribosyl)anthranilate → 1-(2-Carboxyphenylamino)-1-deoxy-D-ribulose 5-phosphate  (cytosol)
   Genes: WP_026859990.1

11. Indole-3-glycerol-phosphate synthase, EC 4.1.1.48
   1-(2-Carboxyphenylamino)-1-deoxy-D-ribulose 5-phosphate + H+ → C'-(3-Indolyl)-glycerol 3-phosphate + CO2 + H2O  (cytosol)
   Genes: WP_026859989.1

12. Tryptophan synthase (indoleglycerol phosphate), EC 4.2.1.20
   C'-(3-Indolyl)-glycerol 3-phosphate + L-Serine → Glyceraldehyde 3-phosphate + H2O + L-Tryptophan  (cytosol)
   Genes: WP_026859991.1 and WP_026859992.1

13. Tryptophan synthase (indoleglycerol phosphate), EC 4.2.1.20
   C'-(3-Indolyl)-glycerol 3-phosphate → Glyceraldehyde 3-phosphate + Indole  (cytosol)
   Genes: WP_026859992.1

14. Tryptophan synthase (indole), EC 4.2.1.20
   Indole + L-Serine → H2O + L-Tryptophan  (cytosol)
   Genes: WP_026859991.1

15. Phenylalanine transaminase, EC 2.6.1.9
   2-Oxoglutarate + L-Phenylalanine ⇌ L-Glutamate + Phenylpyruvate  (cytosol)
   Genes: WP_026859153.1

16. Tyrosine transaminase, EC 2.6.1.1, 2.6.1.5, 2.6.1.57
   2-Oxoglutarate + L-Tyrosine ⇌ 3-(4-Hydroxyphenyl)pyruvate + L-Glutamate  (cytosol)
   Genes: WP_026859153.1

17. Chorismate mutase, EC 5.4.99.5
   Chorismate → Prephenate  (cytosol)
   Genes: WP_026858604.1 or WP_026859132.1

18. Prephenate dehydrogenase, EC 1.3.1.12
   NAD+ + Prephenate → 3-(4-Hydroxyphenyl)pyruvate + CO2 + NADH  (cytosol)
   Genes: WP_026859133.1

19. Prephenate dehydratase, EC 4.2.1.91
   H+ + Prephenate → CO2 + H2O + Phenylpyruvate  (cytosol)
   Genes: WP_026858604.1

Genes: WP_084135851.1, WP_035784950.1, WP_026860122.1, WP_051239068.1, WP_026858604.1, WP_026859132.1, WP_026858070.1, WP_026858069.1, WP_026859942.1, WP_026859989.1, WP_026859153.1, WP_026859133.1, WP_026859990.1, WP_026858068.1, WP_026858205.1, WP_026858132.1, WP_026859991.1, WP_026859992.1

Subsystem: Tyrosine, Tryptophan, and Phenylalanine Metabolism